A KEGG organism pathway
Organism: Dichomitus squalens (Eukaryotes > Fungi > Basidiomycetes > Agaricomycetes)
The steps and any description are KEGG's general ones. This genome's genes are matched to them by orthology.

Reactions:
(3S)-3-Hydroxyacyl-CoA <=> trans-2,3-Dehydroacyl-CoA. (3S)-3-Hydroxyacyl-CoA <=> trans-2,3-Dehydroacyl-CoA + H2O (R02685, EC 4.2.1.17). Catalysed by enoyl-CoA hydratase: DICSQDRAFT_108586.
trans-2,3-Dehydroacyl-CoA => Acyl-CoA. Acyl-CoA + NADP+ <=> trans-2,3-Dehydroacyl-CoA + NADPH + H+ (R07162, EC 1.3.1.38). Catalysed by mitochondrial enoyl-[acyl-carrier protein] reductase / trans-2-enoyl-CoA reductase: DICSQDRAFT_53580.
(S)-Hydroxyhexanoyl-CoA <=> trans-Hex-2-enoyl-CoA. (S)-Hydroxyhexanoyl-CoA <=> trans-Hex-2-enoyl-CoA + H2O (R04749, EC 4.2.1.17). Catalysed by enoyl-CoA hydratase: DICSQDRAFT_108586.
trans-Hex-2-enoyl-CoA => Hexanoyl-CoA. trans-Hex-2-enoyl-CoA + NADPH + H+ <=> Hexanoyl-CoA + NADP+ (R06985, EC 1.3.1.38). Catalysed by mitochondrial enoyl-[acyl-carrier protein] reductase / trans-2-enoyl-CoA reductase: DICSQDRAFT_53580.
(S)-3-Hydroxyoctanoyl-CoA <=> trans-Oct-2-enoyl-CoA. (S)-3-Hydroxyoctanoyl-CoA <=> trans-Oct-2-enoyl-CoA + H2O (R04746, EC 4.2.1.17). Catalysed by enoyl-CoA hydratase: DICSQDRAFT_108586.
trans-Oct-2-enoyl-CoA => Octanoyl-CoA. Octanoyl-CoA + NADP+ <=> trans-Oct-2-enoyl-CoA + NADPH + H+ (R03776, EC 1.3.1.38). Catalysed by mitochondrial enoyl-[acyl-carrier protein] reductase / trans-2-enoyl-CoA reductase: DICSQDRAFT_53580.
(S)-Hydroxydecanoyl-CoA <=> trans-Dec-2-enoyl-CoA. (S)-Hydroxydecanoyl-CoA <=> trans-Dec-2-enoyl-CoA + H2O (R04744, EC 4.2.1.17). Catalysed by enoyl-CoA hydratase: DICSQDRAFT_108586.
trans-Dec-2-enoyl-CoA => Decanoyl-CoA. Decanoyl-CoA + NADP+ <=> trans-Dec-2-enoyl-CoA + NADPH + H+ (R04753, EC 1.3.1.38). Catalysed by mitochondrial enoyl-[acyl-carrier protein] reductase / trans-2-enoyl-CoA reductase: DICSQDRAFT_53580.
(S)-3-Hydroxydodecanoyl-CoA <=> 2-trans-Dodecenoyl-CoA. (S)-3-Hydroxydodecanoyl-CoA <=> 2-trans-Dodecenoyl-CoA + H2O (R04170, EC 4.2.1.17). Catalysed by enoyl-CoA hydratase: DICSQDRAFT_108586.
2-trans-Dodecenoyl-CoA => Lauroyl-CoA. Lauroyl-CoA + NADP+ <=> 2-trans-Dodecenoyl-CoA + NADPH + H+ (R03856, EC 1.3.1.38). Catalysed by mitochondrial enoyl-[acyl-carrier protein] reductase / trans-2-enoyl-CoA reductase: DICSQDRAFT_53580.
(S)-3-Hydroxytetradecanoyl-CoA <=> trans-Tetradec-2-enoyl-CoA. (S)-3-Hydroxytetradecanoyl-CoA <=> trans-Tetradec-2-enoyl-CoA + H2O (R04740, EC 4.2.1.17). Catalysed by enoyl-CoA hydratase: DICSQDRAFT_108586.
trans-Tetradec-2-enoyl-CoA => Tetradecanoyl-CoA. Tetradecanoyl-CoA + NADP+ <=> trans-Tetradec-2-enoyl-CoA + NADPH + H+ (R03989, EC 1.3.1.38). Catalysed by mitochondrial enoyl-[acyl-carrier protein] reductase / trans-2-enoyl-CoA reductase: DICSQDRAFT_53580.
(S)-3-Hydroxyhexadecanoyl-CoA <=> trans-Hexadec-2-enoyl-CoA. (S)-3-Hydroxyhexadecanoyl-CoA <=> trans-Hexadec-2-enoyl-CoA + H2O (R04738, EC 4.2.1.17). Catalysed by enoyl-CoA hydratase: DICSQDRAFT_108586.
trans-Hexadec-2-enoyl-CoA => Palmitoyl-CoA. Palmitoyl-CoA + NADP+ <=> trans-Hexadec-2-enoyl-CoA + NADPH + H+ (R01278, EC 1.3.1.38). Catalysed by mitochondrial enoyl-[acyl-carrier protein] reductase / trans-2-enoyl-CoA reductase: DICSQDRAFT_53580.
Palmitoyl-CoA => Hexadecanoic acid. Palmitoyl-CoA + H2O <=> CoA + Hexadecanoic acid (R01274, EC 3.1.2.22). Catalysed by palmitoyl-protein thioesterase: DICSQDRAFT_149232.
Very-long-chain 3-oxoacyl-CoA => Very-long-chain (3R)-3-hydroxyacyl-CoA. Very-long-chain (3R)-3-hydroxyacyl-CoA + NADP+ <=> Very-long-chain 3-oxoacyl-CoA + NADPH + H+ (R10826, EC 1.1.1.330). Catalysed by 17beta-estradiol 17-dehydrogenase / very-long-chain 3-oxoacyl-CoA reductase: DICSQDRAFT_107429, DICSQDRAFT_141222, DICSQDRAFT_157890.
Very-long-chain (3R)-3-hydroxyacyl-CoA => Very-long-chain trans-2,3-dehydroacyl-CoA. Very-long-chain (3R)-3-hydroxyacyl-CoA <=> Very-long-chain trans-2,3-dehydroacyl-CoA + H2O (R10827, EC 4.2.1.134). Catalysed by very-long-chain (3R)-3-hydroxyacyl-CoA dehydratase: DICSQDRAFT_133109.
Very-long-chain trans-2,3-dehydroacyl-CoA => Long-chain acyl-CoA. Very-long-chain acyl-CoA + NADP+ <=> Very-long-chain trans-2,3-dehydroacyl-CoA + NADPH + H+ (R10828, EC 1.3.1.93). Catalysed by very-long-chain enoyl-CoA reductase: DICSQDRAFT_166875.

Compounds on the reference map, across all species:
Acetyl-CoA; Acyl-CoA; Malonyl-CoA; Butanoyl-CoA; Palmitoyl-CoA; Fatty acid; Hexadecanoic acid; 3-Oxoacyl-CoA; 2,3-Dehydroacyl-CoA; Long-chain fatty acid; (3S)-3-Hydroxyacyl-CoA; trans-2,3-Dehydroacyl-CoA; Lauroyl-CoA; Octanoyl-CoA; Tetradecanoyl-CoA; Long-chain acyl-CoA; 2-trans-Dodecenoyl-CoA; (S)-3-Hydroxyhexadecanoyl-CoA; 3-Oxopalmitoyl-CoA; (S)-3-Hydroxytetradecanoyl-CoA; 3-Oxotetradecanoyl-CoA; (S)-3-Hydroxydodecanoyl-CoA; 3-Oxododecanoyl-CoA; (S)-Hydroxydecanoyl-CoA; 3-Oxodecanoyl-CoA; (S)-3-Hydroxyoctanoyl-CoA; 3-Oxooctanoyl-CoA; (S)-Hydroxyhexanoyl-CoA; 3-Oxohexanoyl-CoA; Hexanoyl-CoA; trans-Hex-2-enoyl-CoA; trans-Hexadec-2-enoyl-CoA; trans-Tetradec-2-enoyl-CoA; Decanoyl-CoA; trans-Dec-2-enoyl-CoA; trans-Oct-2-enoyl-CoA; Very-long-chain acyl-CoA; Very-long-chain 3-oxoacyl-CoA; Very-long-chain (3R)-3-hydroxyacyl-CoA; Very-long-chain trans-2,3-dehydroacyl-CoA

The pathway described above: Fatty acid elongation - Dichomitus squalens
KEGG pathway dsq00062
Class: Metabolism > Lipid metabolism

Related pathways:
Fatty acid degradation; Cutin, suberine and wax biosynthesis
